Pathway: Protein export - Branchiostoma floridae (Florida lancelet)
KEGG pathway bfo03060
Organism: Branchiostoma floridae (Florida lancelet) (Eukaryotes > Animals > other Chordates > Cephalochordates)
Projected from a reference pathway through KEGG orthologs, so not all of it need apply to this organism.
Class: Genetic Information Processing > Folding, sorting and degradation

Genes
* 118417548: mitochondrial inner membrane protein OXA1L-like [K03217]
* 118424169: signal recognition particle 54 kDa protein [K03106; EC 3.6.5.4]
* 118415685: protein transport protein Sec61 subunit alpha [K10956]
* 118405828: protein transport protein Sec61 subunit beta-like [K09481]
* 118403933: protein transport protein Sec61 subunit gamma [K07342]
* 118430510: translocation protein SEC62-like isoform X1 [K12275]
* 118423233: translocation protein SEC63 homolog [K09540]
* 118420822: endoplasmic reticulum chaperone BiP-like [K09490; EC 5.6.1.10]
* 118414248: signal recognition particle 9 kDa protein-like [K03109]
* 118417611: signal recognition particle 14 kDa protein-like [K03104]
* 118414297: signal recognition particle subunit SRP72-like [K03108]
* 118405616: signal recognition particle subunit SRP68-like [K03107]
* 118411615: signal recognition particle 19 kDa protein-like [K03105]
* 118422520: signal recognition particle receptor subunit alpha-like isoform X1 [K13431]
* 118432436: signal recognition particle receptor subunit beta-like [K12272]
* 118432072: ATPase GET3-like [K01551; EC 7.3.2.7, 7.3.-.-]
* 118428385: Golgi to ER traffic protein 4 homolog [K23387]
* 118416462: ubiquitin-like protein 4A [K23388]
* 118420796: large proline-rich protein BAG6-like isoform X1 [K23390]
* 118431839: small glutamine-rich tetratricopeptide repeat-containing protein alpha-like [K16365]
* 118408040: guided entry of tail-anchored proteins factor 1-like [K22384]
* 118418538: transmembrane protein 208-like isoform X1 [K27164]
* 118430573: signal peptidase complex subunit 1-like [K12946; EC 3.4.-.-]
* 118427656: probable signal peptidase complex subunit 2 [K12947; EC 3.4.-.-]
* 118419872: signal peptidase complex subunit 3-like [K12948; EC 3.4.-.-]
* 118411978: signal peptidase complex catalytic subunit SEC11A [K13280; EC 3.4.21.89]
* 118418391: signal peptidase complex catalytic subunit SEC11A-like [K13280; EC 3.4.21.89]
* 118414669: mitochondrial inner membrane protease subunit 1-like isoform X1 [K09647; EC 3.4.21.-]
* 118415371: mitochondrial inner membrane protease subunit 2-like isoform X1 [K09648; EC 3.4.21.-]
